Organism: Sphaerotilus natans subsp. natans DSM 6575. Proteins placed by automatic annotation (unreviewed entries).

Sub-pathway: acetyl-CoA from acetate
Step 1 of 2: acetate kinase (EC 2.7.2.1). Genes: ackA (X805_31920, A0A059KI84)
  acetate + ATP = acetyl phosphate + ADP [RHEA:11352]

Pathway: acetyl-CoA biosynthesis (metabolic intermediate biosynthesis) in Sphaerotilus natans subsp. natans DSM 6575.
